KBase model GCF_000013445.1: Pantothenate and CoA biosynthesis
Organism: Methanospirillum hungatei JF-1
10 reactions and 7 genes.
The model file names no subsystems; reactions are grouped by the subsystem or pathway that their identifiers have in BiGG, VMH, KEGG or MetaCyc, so a group may be only a fragment of its pathway.

reaction | equation | compartment | EC | gene rule | PMID
CoA:apo-[acyl-carrier-protein] pantetheinephosphotransferase | CoA + apo-ACP ⇌ Adenosine 3-5-bisphosphate + ACP | cytosol | 2.7.8.-, 2.7.8.7 | MHUN_RS16200 | -
ATP:pantothenate 4'-phosphotransferase | ATP + PAN ⇌ ADP + H+ + 4-phosphopantothenate | cytosol | 2.7.1.33 | MHUN_RS04345 | -
(R)-4'-Phosphopantothenate:L-cysteine ligase | CTP + L-Cysteine + 4-phosphopantothenate → PPi + CMP + 2 H+ + (R)-4'-Phosphopantothenoyl-L-cysteine | cytosol | 6.3.2.5 | coaBC [MHUN_RS04340] | -
N-[(R)-4'-Phosphopantothenoyl]-L-cysteine carboxy-lyase | H+ + (R)-4'-Phosphopantothenoyl-L-cysteine → CO2 + Phosphopantetheine | cytosol | 4.1.1.36 | coaBC [MHUN_RS04340] | -
ATP:pantetheine-4'-phosphate adenylyltransferase | ATP + Phosphopantetheine ⇌ PPi + Dephospho-CoA | cytosol | 2.7.7.3 | MHUN_RS03255 | -
ATP:dephospho-CoA 3'-phosphotransferase | ATP + Dephospho-CoA → ADP + CoA + H+ | cytosol | 2.7.1.24 | MHUN_RS08945 | -
(R)-4'-Phosphopantothenate:L-cysteine ligase | ATP + L-Cysteine + 4-phosphopantothenate → PPi + AMP + 2 H+ + (R)-4'-Phosphopantothenoyl-L-cysteine | cytosol | 6.3.2.5, 6.3.2.51 | coaBC [MHUN_RS04340] | -
(R)-Pantoate:NADP+ 2-oxidoreductase | NADP + Pantoate ⇌ NADPH + H+ + 2-Dehydropantoate | cytosol | 1.1.1.169 | ilvC [MHUN_RS06545] | -
2,3-Dihydroxy-3-methylbutanoate:NADP+ oxidoreductase (isomerizing) | NADPH + H+ + ALCTT ⇌ NADP + 2,3-Dihydroxy-isovalerate | cytosol | 1.1.1.86 | ilvC [MHUN_RS06545] | -
2,3-Dihydroxy-3-methylbutanoate hydro-lyase | 2,3-Dihydroxy-isovalerate → H2O + 3-Methyl-2-oxobutanoate | cytosol | 4.2.1.9 | ilvD [MHUN_RS00725] | -

Genes: coaBC, ilvD, MHUN_RS08945, MHUN_RS03255, MHUN_RS16200, MHUN_RS04345, ilvC